# RNA biosynthesis > organelle machinery > RNA polymerase activities > plastid-encoded RNA polymerase (PEP) complex > core components > core component RpoC2

Organism: Oryza sativa Kitaake
Source: MapMan bin assignment (PLAZA 5.0)

Genes assigned to this bin (2):
- OsKitaake10g067800
- OsKitaake01g355500

Identifier: 15.6.1.2.1.4
Parent bin: RNA biosynthesis > organelle machinery > RNA polymerase activities > plastid-encoded RNA polymerase (PEP) complex > core components
